Organism: Streptomyces klenkii. Proteins placed by automatic annotation (unreviewed entries).

Member: UDP-glucose--hexose-1-phosphate uridylyltransferase (EC 2.7.7.12). Genes: galT (D7231_19530, A0A3B0BGF9)
  alpha-D-galactose 1-phosphate + UDP-alpha-D-glucose = alpha-D-glucose 1-phosphate + UDP-alpha-D-galactose [RHEA:13989]
Member: UDP-glucose 4-epimerase (EC 5.1.3.2). Genes: galE (D7231_28555, A0A3B0AUT2), galE (D7231_19535, A0A3B0BFE4)
  UDP-alpha-D-glucose = UDP-alpha-D-galactose [RHEA:22168]

Pathway: galactose metabolism (carbohydrate metabolism) in Streptomyces klenkii.
